Organism: Yoonia maricola. Proteins placed by automatic annotation (unreviewed entries).

Sub-pathway: FMN from riboflavin (ATP route)
Step 1 of 1: riboflavin kinase (EC 2.7.1.26); FAD synthase (EC 2.7.7.2). Genes: BC777_3680 (A0A2M8W129)
  riboflavin + ATP = FMN + ADP + H(+) [RHEA:14357]
  FMN + ATP + H(+) = FAD + diphosphate [RHEA:17237]

Pathway: FMN biosynthesis (cofactor biosynthesis) in Yoonia maricola.
